L-histidine biosynthesis in Lentithecium fluviatile CBS 122367

Class: Amino-acid biosynthesis. Proteins placed by automatic annotation (unreviewed entries).

Sub-pathway: L-histidine from 5-phospho-alpha-D-ribose 1-diphosphate
Step 1 of 9: ATP phosphoribosyltransferase (EC 2.4.2.17). Genes: K458DRAFT_477502 (A0A6G1J2R5)
  1-(5-phospho-beta-D-ribosyl)-ATP + diphosphate = 5-phospho-alpha-D-ribose 1-diphosphate + ATP [RHEA:18473]
Step 3 of 9: phosphoribosyl-AMP cyclohydrolase (EC 3.5.4.19); phosphoribosyl-ATP diphosphatase (EC 3.6.1.31); histidinol dehydrogenase (EC 1.1.1.23). Genes: K458DRAFT_310550 (A0A6G1ISP0)
  1-(5-phospho-beta-D-ribosyl)-5'-AMP + H2O = 1-(5-phospho-beta-D-ribosyl)-5-[(5-phospho-beta-D-ribosylamino)methylideneamino]imidazole-4-carboxamide [RHEA:20049]
  1-(5-phospho-beta-D-ribosyl)-ATP + H2O = 1-(5-phospho-beta-D-ribosyl)-5'-AMP + diphosphate + H(+) [RHEA:22828]
  L-histidinol + 2 NAD(+) + H2O = L-histidine + 2 NADH + 3 H(+) [RHEA:20641]
Step 4 of 9: 1-(5-phosphoribosyl)-5-[(5-phosphoribosylamino)methylideneamino]imidazole-4-carboxamide isomerase (EC 5.3.1.16). Genes: K458DRAFT_434217 (A0A6G1IRK9)
  1-(5-phospho-beta-D-ribosyl)-5-[(5-phospho-beta-D-ribosylamino)methylideneamino]imidazole-4-carboxamide = 5-[(5-phospho-1-deoxy-D-ribulos-1-ylimino)methylamino]-1-(5-phospho-beta-D-ribosyl)imidazole-4-carboxamide [RHEA:15469]
Step 5 of 9: imidazole glycerol-phosphate synthase (EC 4.3.2.10); glutaminase (EC 3.5.1.2). Genes: K458DRAFT_294419 (A0A6G1JBR8)
  5-[(5-phospho-1-deoxy-D-ribulos-1-ylimino)methylamino]-1-(5-phospho-beta-D-ribosyl)imidazole-4-carboxamide + L-glutamine = D-erythro-1-(imidazol-4-yl)glycerol 3-phosphate + 5-amino-1-(5-phospho-beta-D-ribosyl)imidazole-4-carboxamide + L-glutamate + H(+) [RHEA:24793]
  L-glutamine + H2O = L-glutamate + NH4(+) [RHEA:15889]
Step 6 of 9: imidazoleglycerol-phosphate dehydratase (EC 4.2.1.19). Genes: K458DRAFT_480299 (A0A6G1IN00)
  D-erythro-1-(imidazol-4-yl)glycerol 3-phosphate = 3-(imidazol-4-yl)-2-oxopropyl phosphate + H2O [RHEA:11040]
Step 8 of 9: histidinol-phosphatase (EC 3.1.3.15). Genes: K458DRAFT_30898 (A0A6G1J1T5)
  L-histidinol phosphate + H2O = L-histidinol + phosphate [RHEA:14465]
Step 9 of 9: histidinol dehydrogenase (EC 1.1.1.23). Genes: K458DRAFT_302421 (A0A6G1J3B8)
  L-histidinol + 2 NAD(+) + H2O = L-histidine + 2 NADH + 3 H(+) [RHEA:20641]
